Organism: Zea mays
Source: MapMan bin assignment (PLAZA 5.0)

Genes assigned to this bin (3):
- LOC100272936 (uncharacterized LOC100272936)
- LOC100279826 (Bax inhibitor 1)
- LOC100283057 (uncharacterized LOC100283057)

MapMan bin: Multi-process regulation > Programmed Cell Death (PCD) system > PCD suppressor (BI-1)
Identifier: 27.2.3
Parent bin: Multi-process regulation > Programmed Cell Death (PCD) system
